Organism: Streptomyces swartbergensis. Proteins placed by automatic annotation (unreviewed entries).

Member: glycine hydroxymethyltransferase (EC 2.1.2.1). Genes: glyA (CA983_40215, A0A243R920), glyA (CA983_39320, A0A243RAI8), glyA (CA983_13795, A0A243S538)
  (6R)-5,10-methylene-5,6,7,8-tetrahydrofolate + glycine + H2O = (6S)-5,6,7,8-tetrahydrofolate + L-serine [RHEA:15481]
Member: methylenetetrahydrofolate reductase (NADH) (EC 1.5.1.54); methylenetetrahydrofolate reductase [NAD(P)H] (EC 1.5.1.20). Genes: CA983_41070 (A0A243R3J8)
  (6S)-5-methyl-5,6,7,8-tetrahydrofolate + NAD(+) = (6R)-5,10-methylene-5,6,7,8-tetrahydrofolate + NADH + H(+) [RHEA:19821]
Member: methylenetetrahydrofolate dehydrogenase (NADP(+)) (EC 1.5.1.5); methenyltetrahydrofolate cyclohydrolase (EC 3.5.4.9). Genes: folD (CA983_07475, A0A243S834)
  (6R)-5,10-methylene-5,6,7,8-tetrahydrofolate + NADP(+) = (6R)-5,10-methenyltetrahydrofolate + NADPH [RHEA:22812]
  (6R)-5,10-methenyltetrahydrofolate + H2O = (6R)-10-formyltetrahydrofolate + H(+) [RHEA:23700]
Member: methenyltetrahydrofolate cyclohydrolase (EC 3.5.4.9); methylenetetrahydrofolate dehydrogenase (NADP(+)) (EC 1.5.1.5). Genes: folD (CA983_21630, A0A243S113)
  (6R)-5,10-methenyltetrahydrofolate + H2O = (6R)-10-formyltetrahydrofolate + H(+) [RHEA:23700]
  (6R)-5,10-methylene-5,6,7,8-tetrahydrofolate + NADP(+) = (6R)-5,10-methenyltetrahydrofolate + NADPH [RHEA:22812]

Pathway: tetrahydrofolate interconversion (one-carbon metabolism) in Streptomyces swartbergensis.
